Protein modification > phosphorylation > protein serine/threonine phosphatase superfamily
Oropetium thomaeum, MapMan bin assignment (PLAZA 5.0)

Identifier: 18.4.25
Parent bin: Protein modification > phosphorylation
Child terms with annotated genes: Protein modification > phosphorylation > protein serine/threonine phosphatase superfamily > PPP Fe-Zn-dependent phosphatase families (40); Protein modification > phosphorylation > protein serine/threonine phosphatase superfamily > PPM/PP2C Mn/Mg-dependent phosphatase families (61)

Protein modification > phosphorylation > protein serine/threonine phosphatase superfamily > PPP Fe-Zn-dependent phosphatase families (40):
Ot_Chr1_g18903, Ot_Chr5_gn36357, Ot_Chr2_gn32242, Ot_Chr1_g18451, Ot_Chr4_g00192, Ot_Chr7_gn37606, Ot_Chr3_gn33847, Ot_Chr3_g17954, Ot_Chr1_gn30687, Ot_Chr10_g24051, Ot_Chr2_g16140, Ot_Chr4_gn35110, Ot_Chr3_g27170, Ot_Chr4_g23619, Ot_Chr5_g02927, Ot_Chr6_g11936, Ot_Chr1_g19880, Ot_Chr9_gn39654, Ot_Chr9_gn39675, Ot_Chr1_g21004, Ot_Chr5_gn36305, Ot_Chr3_g11572, Ot_Chr3_gn33620, Ot_Chr5_g03107, Ot_Chr2_gn32896,
Ot_Chr9_g14804, Ot_Chr4_gn35037, Ot_Chr2_g06505, Ot_Chr3_g07291, Ot_Chr1_gn31606, Ot_Chr4_g25873, Ot_Chr4_gn35531, Ot_Chr5_g03951, Ot_Chr1_gn31600, Ot_Chr3_g11530, Ot_Chr3_g22305, Ot_Chr5_g15510, Ot_Chr4_g08190, Ot_Chr10_gn30031, Ot_Chr2_g17572

Protein modification > phosphorylation > protein serine/threonine phosphatase superfamily > PPM/PP2C Mn/Mg-dependent phosphatase families (61):
Ot_Chr5_g15310, Ot_Chr3_g19493, Ot_Chr4_g00823, Ot_Chr9_g20282, Ot_Chr1_g19059, Ot_Chr5_g04899, Ot_Chr2_g06414, Ot_Chr6_g01945, Ot_Chr3_g25778, Ot_Chr6_g01491, Ot_Chr6_g22759, Ot_Chr4_g19667, Ot_Chr3_g11731, Ot_Chr4_g01073, Ot_Chr5_g27347, Ot_Chr2_g17533, Ot_Chr7_g22511, Ot_Chr6_g20736, Ot_Chr3_g12767, Ot_Chr4_g00454, Ot_Chr4_g23707, Ot_Chr4_g01005, Ot_Chr7_g10133, Ot_Chr4_g22680, Ot_Chr7_g16554,
Ot_Chr1_g18390, Ot_Chr4_g19754, Ot_Chr3_g25403, Ot_Chr9_gn39514, Ot_Chr6_gn36737, Ot_Chr3_g19567, Ot_Chr4_gn34818, Ot_Chr4_g08355, Ot_Chr5_g04060, Ot_Chr1_g02516, Ot_Chr2_g16259, Ot_Chr5_g05341, Ot_Chr7_g13460, Ot_Chr2_g05672, Ot_Chr2_g06133, Ot_Chr1_g18938, Ot_Chr4_g07644, Ot_Chr6_g20755, Ot_Chr5_g03712, Ot_Chr1_g04530, Ot_Chr1_g14355, Ot_Chr5_g03830, Ot_Chr2_gn32940, Ot_Chr6_g08914, Ot_Chr6_g01644,
Ot_Chr1_g11179, Ot_Chr3_g22926, Ot_Chr6_g24286, Ot_Chr2_gn32580, Ot_Chr4_g00874, Ot_Chr5_gn36195, Ot_Un1_g16400, Ot_Chr1_g21753, Ot_Chr1_g19390, Ot_Chr1_g21109, Ot_Chr2_g22176
